A KEGG organism pathway
Organism: Pseudomonas alkylphenolica (Prokaryotes > Bacteria > other Gammaproteobacteria > Pseudomonas)
Genes are placed on KEGG's reference pathway by orthology. The organism may not use every step.

[Reaction sequence 1]
1. Catechol => cis,cis-Muconate. Catechol + Oxygen <=> cis,cis-Muconate (R00817, EC 1.13.11.1). Catalysed by catechol 1,2-dioxygenase: PSAKL28_52360.
2. cis,cis-Muconate <=> (S)-5-Oxo-2,5-dihydrofuran-2-acetate (R06989, EC 5.5.1.1). Catalysed by muconate cycloisomerase: PSAKL28_52380.
3. (S)-5-Oxo-2,5-dihydrofuran-2-acetate <=> 2-Oxo-2,3-dihydrofuran-5-acetate (R06990, EC 5.3.3.4). Catalysed by muconolactone D-isomerase: PSAKL28_52370.
4. 2-Oxo-2,3-dihydrofuran-5-acetate => 3-Oxoadipate. 2-Oxo-2,3-dihydrofuran-5-acetate + H2O <=> 3-Oxoadipate (R02991, EC 3.1.1.24). Catalysed by 3-oxoadipate enol-lactonase: PSAKL28_10030.

[Reaction sequence 2]
1. Benzene => Phenol. Benzene + Oxygen + NADH + H+ <=> Phenol + NAD+ + H2O (R10042, EC 1.14.13.244). Catalysed by phenol/toluene 2-monooxygenase (NADH) P3/A3: PSAKL28_05900; phenol/toluene 2-monooxygenase (NADH) P1/A1: PSAKL28_05880; phenol/toluene 2-monooxygenase (NADH) P2/A2: PSAKL28_05890; phenol/toluene 2-monooxygenase (NADH) P4/A4: PSAKL28_05910; phenol/toluene 2-monooxygenase (NADH) P5/A5: PSAKL28_05920; phenol/toluene 2-monooxygenase (NADH) P0/A0: PSAKL28_05870.
2. Phenol => Catechol. Phenol + Oxygen + NADH + H+ <=> Catechol + NAD+ + H2O (R10043, EC 1.14.13.244). Catalysed by phenol/toluene 2-monooxygenase (NADH) P3/A3: PSAKL28_05900; phenol/toluene 2-monooxygenase (NADH) P1/A1: PSAKL28_05880; phenol/toluene 2-monooxygenase (NADH) P2/A2: PSAKL28_05890; phenol/toluene 2-monooxygenase (NADH) P4/A4: PSAKL28_05910; phenol/toluene 2-monooxygenase (NADH) P5/A5: PSAKL28_05920; phenol/toluene 2-monooxygenase (NADH) P0/A0: PSAKL28_05870.

[Further reactions]
- Catechol => 2-Hydroxymuconate semialdehyde. Catechol + Oxygen <=> 2-Hydroxymuconate semialdehyde (R00816, EC 1.13.11.2). Catalysed by catechol 2,3-dioxygenase: PSAKL28_05860.
- 2-Hydroxy-2,4-pentadienoate => 4-Hydroxy-2-oxopentanoate. 2-Hydroxy-2,4-pentadienoate + H2O <=> 4-Hydroxy-2-oxopentanoate (R02601, EC 4.2.1.80). Catalysed by 2-oxopent-4-enoate/cis-2-oxohex-4-enoate hydratase: PSAKL28_05940.
- 4-Hydroxy-2-oxopentanoate => Acetaldehyde + Pyruvate. Acetaldehyde + Pyruvate <=> 4-Hydroxy-2-oxopentanoate (R00750, EC 4.1.3.39). Catalysed by 4-hydroxy-2-oxovalerate/4-hydroxy-2-oxohexanoate aldolase: PSAKL28_05980.
- Acetaldehyde <=> Acetyl-CoA. Acetaldehyde + CoA + NAD+ <=> Acetyl-CoA + NADH + H+ (R00228, EC 1.2.1.10). Catalysed by acetaldehyde/propanal dehydrogenase: PSAKL28_05970.
- 2-Hydroxymuconate semialdehyde => 2-Hydroxymuconate. 2-Hydroxymuconate semialdehyde + NAD+ + H2O <=> 2-Hydroxymuconate + NADH + H+ (R02762, EC 1.2.1.85). Catalysed by aminomuconate-semialdehyde/2-hydroxymuconate-6-semialdehyde dehydrogenase: PSAKL28_05930.
- 2-Hydroxymuconate <=> gamma-Oxalocrotonate (R03966, EC 5.3.2.6). Catalysed by 4-oxalocrotonate tautomerase: PSAKL28_05960, PSAKL28_28380.
- gamma-Oxalocrotonate => 2-Hydroxy-2,4-pentadienoate. gamma-Oxalocrotonate <=> 2-Hydroxy-2,4-pentadienoate + CO2 (R02602, EC 4.1.1.77). Catalysed by 2-oxo-3-hexenedioate decarboxylase: PSAKL28_05950.
- Benzene-1,2,4-triol => 3-Hydroxy-cis,cis-muconate. Benzene-1,2,4-triol + Oxygen <=> 3-Hydroxy-cis,cis-muconate (R04061, EC 1.13.11.37). Catalysed by hydroxyquinol 1,2-dioxygenase: PSAKL28_30840.
- 2-Maleylacetate => 3-Oxoadipate. 3-Oxoadipate + NAD+ <=> 2-Maleylacetate + NADH + H+ (R02988, EC 1.3.1.32). Catalysed by maleylacetate reductase: PSAKL28_30830.
- 3-Oxoadipyl-CoA => Succinyl-CoA + Acetyl-CoA. Succinyl-CoA + Acetyl-CoA <=> CoA + 3-Oxoadipyl-CoA (R00829, EC 2.3.1.16, 2.3.1.174). Catalysed by acetyl-CoA acyltransferase: PSAKL28_16370; 3-oxoadipyl-CoA thiolase: PSAKL28_10000.
- 2-Maleylacetate => 3-Oxoadipate. 3-Oxoadipate + NADP+ <=> 2-Maleylacetate + NADPH + H+ (R02989, EC 1.3.1.32). Catalysed by maleylacetate reductase: PSAKL28_30830.
- 3,4-Dihydroxybenzoate => 3-Carboxy-cis,cis-muconate. 3,4-Dihydroxybenzoate + Oxygen <=> 3-Carboxy-cis,cis-muconate (R01631, EC 1.13.11.3). Catalysed by protocatechuate 3,4-dioxygenase, alpha subunit: PSAKL28_31370, PSAKL28_46510; protocatechuate 3,4-dioxygenase, beta subunit: PSAKL28_31380, PSAKL28_46520.
- 3-Carboxy-cis,cis-muconate => 2-Carboxy-2,5-dihydro-5-oxofuran-2-acetate. 2-Carboxy-2,5-dihydro-5-oxofuran-2-acetate <=> 3-Carboxy-cis,cis-muconate (R03307, EC 5.5.1.2). Catalysed by 3-carboxy-cis,cis-muconate cycloisomerase: PSAKL28_31350, PSAKL28_10020.
- 2-Carboxy-2,5-dihydro-5-oxofuran-2-acetate <=> 2-Oxo-2,3-dihydrofuran-5-acetate. 2-Carboxy-2,5-dihydro-5-oxofuran-2-acetate <=> 2-Oxo-2,3-dihydrofuran-5-acetate + CO2 (R03470, EC 4.1.1.44). Catalysed by 4-carboxymuconolactone decarboxylase: PSAKL28_31340, PSAKL28_10040, PSAKL28_43140.
- 4-Hydroxybenzoate <=> 3,4-Dihydroxybenzoate. 4-Hydroxybenzoate + Oxygen + NADPH + H+ <=> 3,4-Dihydroxybenzoate + NADP+ + H2O (R01298, EC 1.14.13.2). Catalysed by p-hydroxybenzoate 3-monooxygenase: PSAKL28_20260.
- 4-Hydroxybenzoyl-CoA => 4-Hydroxybenzoate. 4-Hydroxybenzoyl-CoA + H2O <=> 4-Hydroxybenzoate + CoA (R01301, EC 3.1.2.23). Catalysed by 4-hydroxybenzoyl-CoA thioesterase: PSAKL28_40370.
- 3-Hydroxypimeloyl-CoA => 3-Oxopimeloyl-CoA. 3-Hydroxypimeloyl-CoA + NAD+ <=> 3-Oxopimeloyl-CoA + NADH + H+ (R05305, EC 1.1.1.35). Catalysed by 3-hydroxyacyl-CoA dehydrogenase / enoyl-CoA hydratase / 3-hydroxybutyryl-CoA epimerase / enoyl-CoA isomerase: PSAKL28_16360; 3-hydroxyacyl-CoA dehydrogenase: PSAKL28_22170.
- 3-Oxopimeloyl-CoA => Glutaryl-CoA. 3-Oxopimeloyl-CoA + CoA <=> Glutaryl-CoA + Acetyl-CoA (R05586, EC 2.3.1.16). Catalysed by acetyl-CoA acyltransferase: PSAKL28_16370.
- Glutaryl-CoA => Crotonoyl-CoA. Glutaryl-CoA + Electron-transferring flavoprotein <=> Crotonoyl-CoA + Reduced electron-transferring flavoprotein + CO2 (R02488, EC 1.3.8.6). Catalysed by glutaryl-CoA dehydrogenase: PSAKL28_01400.
- Crotonoyl-CoA => (S)-3-Hydroxybutanoyl-CoA. (S)-3-Hydroxybutanoyl-CoA <=> Crotonoyl-CoA + H2O (R03026, EC 4.2.1.17). Catalysed by enoyl-CoA hydratase: PSAKL28_35410; 3-hydroxyacyl-CoA dehydrogenase / enoyl-CoA hydratase / 3-hydroxybutyryl-CoA epimerase / enoyl-CoA isomerase: PSAKL28_16360.
- (S)-3-Hydroxybutanoyl-CoA => Acetoacetyl-CoA. (S)-3-Hydroxybutanoyl-CoA + NADP+ <=> Acetoacetyl-CoA + NADPH + H+ (R01976, EC 1.1.1.157). Catalysed by 3-hydroxybutyryl-CoA dehydrogenase: PSAKL28_21740.
- Acetoacetyl-CoA => Acetyl-CoA. 2 Acetyl-CoA <=> CoA + Acetoacetyl-CoA (R00238, EC 2.3.1.16, 2.3.1.9). Catalysed by acetyl-CoA C-acetyltransferase: PSAKL28_46920, PSAKL28_07410, PSAKL28_29980, PSAKL28_30770, PSAKL28_35430, PSAKL28_21750; acetyl-CoA acyltransferase: PSAKL28_16370.
- 3-Sulfocatechol => 2-Hydroxymuconate. 3-Sulfocatechol + Oxygen + H2O <=> 2-Hydroxymuconate + Sulfite (R07795, EC 1.13.11.2). Catalysed by catechol 2,3-dioxygenase: PSAKL28_05860.
- Benzoate => (1R,6S)-1,6-Dihydroxycyclohexa-2,4-diene-1-carboxylate. Benzoate + NADH + H+ + Oxygen <=> (1R,6S)-1,6-Dihydroxycyclohexa-2,4-diene-1-carboxylate + NAD+ (R05621, EC 1.14.12.10). Catalysed by benzoate/toluate 1,2-dioxygenase subunit alpha: PSAKL28_52420; benzoate/toluate 1,2-dioxygenase subunit beta: PSAKL28_52410; benzoate/toluate 1,2-dioxygenase reductase component: PSAKL28_52400.
- (1R,6S)-1,6-Dihydroxycyclohexa-2,4-diene-1-carboxylate => Catechol. (1R,6S)-1,6-Dihydroxycyclohexa-2,4-diene-1-carboxylate + NAD+ <=> Catechol + NADH + CO2 + H+ (R00813, EC 1.3.1.25). Catalysed by dihydroxycyclohexadiene carboxylate dehydrogenase: PSAKL28_52390.
- Benzoate => (1R,6S)-1,6-Dihydroxycyclohexa-2,4-diene-1-carboxylate. Benzoate + NADPH + H+ + Oxygen <=> (1R,6S)-1,6-Dihydroxycyclohexa-2,4-diene-1-carboxylate + NADP+ (R05622, EC 1.14.12.10). Catalysed by benzoate/toluate 1,2-dioxygenase subunit alpha: PSAKL28_52420; benzoate/toluate 1,2-dioxygenase subunit beta: PSAKL28_52410; benzoate/toluate 1,2-dioxygenase reductase component: PSAKL28_52400.

The pathway described above: Benzoate degradation - Pseudomonas alkylphenolica
KEGG pathway palk00362
Class: Metabolism > Xenobiotics biodegradation and metabolism

[Modules complete in this genome]
- Benzene degradation, benzene => catechol (M00548)
- Benzoate degradation, benzoate => catechol / methylbenzoate => methylcatechol (M00551)
- Catechol ortho-cleavage, catechol => 3-oxoadipate (M00568)
- Catechol meta-cleavage, catechol => acetyl-CoA / 4-methylcatechol => propanoyl-CoA (M00569)
